Protein homeostasis > protein quality control > ER Quality Control (ERQC) machinery > calnexin/calreticulin chaperone system > CNX-CRT cycle
Trochodendron aralioides, MapMan bin assignment (PLAZA 5.0)

Identifier: 19.1.1.1.1
Parent bin: Protein homeostasis > protein quality control > ER Quality Control (ERQC) machinery > calnexin/calreticulin chaperone system
Child terms with annotated genes: Protein homeostasis > protein quality control > ER Quality Control (ERQC) machinery > calnexin/calreticulin chaperone system > CNX-CRT cycle > lectin chaperone (CNX) (3); Protein homeostasis > protein quality control > ER Quality Control (ERQC) machinery > calnexin/calreticulin chaperone system > CNX-CRT cycle > lectin chaperone (CRT) (5)

Protein homeostasis > protein quality control > ER Quality Control (ERQC) machinery > calnexin/calreticulin chaperone system > CNX-CRT cycle > lectin chaperone (CNX) (3):
TAR629G0240 TAR622G0291 TAR371G1022

Protein homeostasis > protein quality control > ER Quality Control (ERQC) machinery > calnexin/calreticulin chaperone system > CNX-CRT cycle > lectin chaperone (CRT) (5):
- TAR362G0350
- TAR362G0653
- TAR628G0114
- TAR633G0038
- TAR633G2314
